One subsystem of EMBL GEMs Actinotignum schaalii CCUG 27420, a genome-scale metabolic model of Actinotignum schaalii CCUG 27420: 3 reactions and 2 genes.
The model file names no subsystems; reactions are grouped by the subsystem or pathway that their identifiers have in BiGG, VMH, KEGG or MetaCyc, so a group may be only a fragment of its pathway.

1. Galactose 1 phosphate uridylyltransferase, EC 2.7.7.64
   Alpha-D-Galactose 1-phosphate + H+ + UTP <-> Diphosphate + UDPgalactose  (cytosol)
   Genes: FB03_RS07555 [WP_016441865_1] or FB03_RS08655 [WP_035277166_1]

2. Beta-glucuronidase (tryptophanyl)
   H2O + Tryptophanyl-beta-D-glucuronide -> D-Glucuronate + H+ + L-Tryptophan  (cytosol)

3. Glucuronosyltransferase (tryptophanyl)
   L-Tryptophan + UDP-D-glucuronate <-> UDP + Tryptophanyl-beta-D-glucuronide  (cytosol)

Subsystem: Galactose metabolism